L-proline biosynthesis in Ladona fulva

Class: Amino-acid biosynthesis. Proteins placed by automatic annotation (unreviewed entries).

Sub-pathway: L-glutamate 5-semialdehyde from L-ornithine
Step 1 of 1: ornithine aminotransferase (EC 2.6.1.13). Genes: J437_LFUL014392 (A0A8K0KKS4)
  a 2-oxocarboxylate + L-ornithine = L-glutamate 5-semialdehyde + an L-alpha-amino acid [RHEA:13877]
